One subsystem of 9755 (GEMsforTrophicLevels), a genome-scale metabolic model of Physeter macrocephalus: 141 reactions and 57 genes.

1. HMR_6992, EC 1.14.14.1
   benzo[a]pyrene + H+ + NADPH + O2 -> benzo[a]pyrene-9,10-oxide + H2O + NADP+  (cytosol)
   Genes: CYP1B1 or CYP1A1 or ENSPCTG00005016621

2. HMR_6997
   benzo[a]pyrene-9,10-oxide -> 9-hydroxybenzo[a]pyrene  (cytosol)

3. HMR_7000, EC 1.14.14.1
   9-hydroxybenzo[a]pyrene + H+ + NADPH + O2 -> 9-hydroxybenzo[a]pyrene-4,5-oxide + H2O + NADP+  (cytosol)
   Genes: CYP1B1 or CYP1A1 or ENSPCTG00005016621

4. Microsomal Epoxide Hydrolase, EC 3.3.2.9
   benzo[a]pyrene-9,10-oxide + H2O -> 2 H+ + Benzo[A]Pyrene-9,10-Diol  (cytosol)
   Genes: EPHX2

5. HMR_6993, EC 1.14.14.1
   benzo[a]pyrene + H+ + NADPH + O2 -> benzo[a]pyrene-7,8-oxide + H2O + NADP+  (cytosol)
   Genes: CYP1B1 or CYP1A1 or ENSPCTG00005016621

6. HMR_6996, EC 3.3.2.9
   benzo[a]pyrene-7,8-oxide + H2O <-> benzo[a]pyrene-7,8-diol  (cytosol)
   Genes: EPHX1

7. HMR_6998, EC 2.5.1.18
   benzo[a]pyrene-7,8-diol + GSH + H+ -> 7,8-dihydro-7-hydroxy-8-S-glutathionyl-benzo[a]pyrene + H2O  (cytosol)
   Genes: GSTK1 or ENSPCTG00005000996 or MGST3 or GSTA4 or ENSPCTG00005005982 or MGST1 or GSTM3 or GSTM4 or ENSPCTG00005019160 or GSTO1 or LOC102977001

8. HMR_6999, EC 1.14.14.1
   benzo[a]pyrene-7,8-diol + H+ + NADPH + O2 -> benzo[a]pyrene-7,8-dihydrodiol-9,10-oxide + H2O + NADP+  (cytosol)
   Genes: CYP1B1 or CYP1A1 or ENSPCTG00005016621

9. HMR_6994, EC 1.14.14.1
   benzo[a]pyrene + H+ + NADPH + O2 -> benzo[a]pyrene-4,5-oxide + H2O + NADP+  (cytosol)
   Genes: CYP1B1 or CYP1A1 or ENSPCTG00005016621

10. HMR_6995, EC 2.5.1.18
   4,5-dihydro-4-hydroxy-5-S-glutathionyl-benzo[a]pyrene <-> benzo[a]pyrene-4,5-oxide + GSH + H+  (cytosol)
   Genes: GSTK1 or ENSPCTG00005000996 or MGST3 or GSTA4 or ENSPCTG00005005982 or MGST1 or GSTM3 or GSTM4 or ENSPCTG00005019160 or GSTO1 or LOC102977001

11. Microsomal Epoxide Hydrolase, EC 3.3.2.9
   benzo[a]pyrene-4,5-oxide + H2O -> 2 H+ + Benzo[A]Pyrene-4,5-Diol  (cytosol)
   Genes: EPHX2

12. HMR_7003, EC 2.5.1.18
   (1R,2S)-naphthalene 1,2-oxide + GSH -> (1R)-hydroxy-(2R)-glutathionyl-1,2-dihydronaphthalene + H+  (cytosol)
   Genes: GSTK1 or ENSPCTG00005000996 or MGST3 or GSTA4 or ENSPCTG00005005982 or MGST1 or GSTM3 or GSTM4 or ENSPCTG00005019160 or GSTO1 or LOC102977001

13. HMR_7013, EC 2.5.1.18
   (1S,2R)-naphthalene 1,2-oxide + GSH -> (1S)-hydroxy-(2S)-glutathionyl-1,2-dihydronaphthalene + H+  (cytosol)
   Genes: GSTK1 or ENSPCTG00005000996 or MGST3 or GSTA4 or ENSPCTG00005005982 or MGST1 or GSTM3 or GSTM4 or ENSPCTG00005019160 or GSTO1 or LOC102977001

14. HMR_7022, EC 2.5.1.18
   aflatoxin B1-exo-8,9-epoxide + GSH + H+ -> aflatoxin B1-exo-8,9-epoxide-GSH  (cytosol)
   Genes: GSTK1 or ENSPCTG00005000996 or MGST3 or GSTA4 or ENSPCTG00005005982 or MGST1 or GSTM3 or GSTM4 or ENSPCTG00005019160 or GSTO1 or LOC102977001

15. HMR_7029, EC 2.5.1.18
   GSH + trichloroethene -> hydrochloride + S-(1,2-dichlorovinyl)glutathione  (cytosol)
   Genes: GSTK1 or ENSPCTG00005000996 or MGST3 or GSTA4 or ENSPCTG00005005982 or MGST1 or GSTM3 or GSTM4 or ENSPCTG00005019160 or GSTO1 or LOC102977001

16. HMR_7041, EC 2.5.1.18
   bromobenzene-3,4-oxide + GSH + H+ -> 3,4-dihydro-3-hydroxy-4-S-glutathionyl bromobenzene  (cytosol)
   Genes: GSTK1 or ENSPCTG00005000996 or MGST3 or GSTA4 or ENSPCTG00005005982 or MGST1 or GSTM3 or GSTM4 or ENSPCTG00005019160 or GSTO1 or LOC102977001

17. HMR_7050, EC 2.5.1.18
   bromobenzene-2,3-oxide + GSH + H+ -> 2,3-dihydro-2-S-glutathionyl-3-hydroxy bromobenzene  (cytosol)
   Genes: GSTK1 or ENSPCTG00005000996 or MGST3 or GSTA4 or ENSPCTG00005005982 or MGST1 or GSTM3 or GSTM4 or ENSPCTG00005019160 or GSTO1 or LOC102977001

18. HMR_7079, EC 2.5.1.18
   1-nitronaphthalene-5,6-oxide + GSH + H+ -> 1-nitro-5-hydroxy-6-glutathionyl-5,6-dihydronaphthalene  (cytosol)
   Genes: GSTK1 or ENSPCTG00005000996 or MGST3 or GSTA4 or ENSPCTG00005005982 or MGST1 or GSTM3 or GSTM4 or ENSPCTG00005019160 or GSTO1 or LOC102977001

19. HMR_7080, EC 2.5.1.18
   1-nitronaphthalene-5,6-oxide + GSH + H+ -> 1-nitro-5-glutathionyl-6-hydroxy-5,6-dihydronaphthalene  (cytosol)
   Genes: GSTK1 or ENSPCTG00005000996 or MGST3 or GSTA4 or ENSPCTG00005005982 or MGST1 or GSTM3 or GSTM4 or ENSPCTG00005019160 or GSTO1 or LOC102977001

20. HMR_7083, EC 2.5.1.18
   1-nitronaphthalene-7,8-oxide + GSH + H+ -> 1-nitro-7-hydroxy-8-glutathionyl-7,8-dihydronaphthalene  (cytosol)
   Genes: GSTK1 or ENSPCTG00005000996 or MGST3 or GSTA4 or ENSPCTG00005005982 or MGST1 or GSTM3 or GSTM4 or ENSPCTG00005019160 or GSTO1 or LOC102977001

21. HMR_7084, EC 2.5.1.18
   1-nitronaphthalene-7,8-oxide + GSH + H+ -> 1-nitro-7-glutathionyl-8-hydroxy-7,8-dihydronaphthalene  (cytosol)
   Genes: GSTK1 or ENSPCTG00005000996 or MGST3 or GSTA4 or ENSPCTG00005005982 or MGST1 or GSTM3 or GSTM4 or ENSPCTG00005019160 or GSTO1 or LOC102977001

22. HMR_7089, EC 2.5.1.18
   2,2-dichloroacetaldehyde + GSH + H+ -> S-(2,2-dichloro-1-hydroxy)ethyl glutathione  (cytosol)
   Genes: GSTK1 or ENSPCTG00005000996 or MGST3 or GSTA4 or ENSPCTG00005005982 or MGST1 or GSTM3 or GSTM4 or ENSPCTG00005019160 or GSTO1 or LOC102977001

23. HMR_7092, EC 2.5.1.18
   1,1-dichloroethylene epoxide + GSH -> 2-(S-glutathionyl)acetyl chloride + hydrochloride  (cytosol)
   Genes: GSTK1 or ENSPCTG00005000996 or MGST3 or GSTA4 or ENSPCTG00005005982 or MGST1 or GSTM3 or GSTM4 or ENSPCTG00005019160 or GSTO1 or LOC102977001

24. HMR_7093, EC 2.5.1.18
   2-(S-glutathionyl)acetyl chloride + GSH -> 2-(S-glutathionyl)acetyl glutathione + hydrochloride  (cytosol)
   Genes: GSTK1 or ENSPCTG00005000996 or MGST3 or GSTA4 or ENSPCTG00005005982 or MGST1 or GSTM3 or GSTM4 or ENSPCTG00005019160 or GSTO1 or LOC102977001

25. HMR_7095
   2-(S-glutathionyl)acetyl glutathione + H2O -> 2-S-glutathionyl acetate + GSH  (cytosol)

26. HMR_7097, EC 2.5.1.18
   chloroacetyl chloride + GSH -> hydrochloride + S-(2-chloroacetyl)glutathione  (cytosol)
   Genes: GSTK1 or ENSPCTG00005000996 or MGST3 or GSTA4 or ENSPCTG00005005982 or MGST1 or GSTM3 or GSTM4 or ENSPCTG00005019160 or GSTO1 or LOC102977001

27. HMR_7100, EC 2.5.1.18
   2-bromoacetaldehyde + GSH -> 2 H+ + hydrobromic acid + S-(formylmethyl)glutathione  (cytosol)
   Genes: GSTK1 or ENSPCTG00005000996 or MGST3 or GSTA4 or ENSPCTG00005005982 or MGST1 or GSTM3 or GSTM4 or ENSPCTG00005019160 or GSTO1 or LOC102977001

28. HMR_7106
   3 H+ + S-(formylmethyl)glutathione -> S-(2-hydroxyethyl)glutathione  (cytosol)

29. HMR_7103
   1,2-dibromoethane + GSH -> glutathione episulfonium ion + 2 H+ + 2 hydrobromic acid  (cytosol)
   Genes: GSTK1 or ENSPCTG00005000996 or MGST3 or GSTA4 or ENSPCTG00005005982 or MGST1 or GSTM3 or GSTM4 or ENSPCTG00005019160 or GSTO1 or LOC102977001

30. HMR_7104
   glutathione episulfonium ion + H2O -> S-(2-hydroxyethyl)glutathione  (cytosol)

31. HMR_7094
   2-(S-glutathionyl)acetyl chloride + H2O -> 2-S-glutathionyl acetate + chloride + H+  (cytosol)

32. HMR_6535, EC 1.11.1.7
   H2O + hypochlorite <-> chloride + H+ + H2O2  (cytosol)
   Genes: ENSPCTG00005003571 or PXDN or PRDX6 or LPO or EPX
   Evidence: PMID 10753880

33. HMR_7001, EC 1.14.14.1
   H+ + NADPH + naphthalene + O2 -> (1R,2S)-naphthalene 1,2-oxide + H2O + NADP+  (cytosol)
   Genes: CYP1B1 or CYP1A1 or ENSPCTG00005016621

34. HMR_7004, EC 3.3.2.9
   (1R,2S)-naphthalene 1,2-oxide + H2O -> 1,2-dihydronaphthalene-1,2-diol  (cytosol)
   Genes: EPHX1

35. HMR_7005, EC 1.3.1.20
   1,2-dihydronaphthalene-1,2-diol + NADP+ -> H+ + NADPH + naphthalene-1,2-diol  (cytosol)
   Genes: LOC102978533

36. HMR_7006
   naphthalene-1,2-diol -> 1,2-naphthoquinone + 2 H+  (cytosol)

37. HMR_7007
   1,2-dihydronaphthalene-1,2-diol + H+ + NADPH + O2 -> 1,2-dihydroxy-3,4-epoxy-1,2,3,4-tetrahydronaphthalene + H2O + NADP+  (cytosol)

38. HMR_7008
   (1R,2S)-naphthalene 1,2-oxide -> 1-naphthol  (cytosol)

39. HMR_7009
   1-naphthol + H+ + NADPH + O2 -> 1,4-dihydroxynaphthalene + H2O + NADP+  (cytosol)

40. HMR_7010
   1,4-dihydroxynaphthalene -> 1,4-naphthoquinone + 2 H+  (cytosol)

41. HMR_7011
   (1R,2S)-naphthalene 1,2-oxide -> 2-naphthol  (cytosol)

42. HMR_7012
   2-naphthol + H+ + NADPH + O2 -> H2O + NADP+ + naphthalene-1,2-diol  (cytosol)

43. HMR_7002, EC 1.14.14.1
   H+ + NADPH + naphthalene + O2 -> (1S,2R)-naphthalene 1,2-oxide + H2O + NADP+  (cytosol)
   Genes: CYP1B1 or CYP1A1 or ENSPCTG00005016621

44. HMR_7014, EC 3.3.2.9
   (1S,2R)-naphthalene 1,2-oxide + H2O -> 1,2-dihydronaphthalene-1,2-diol  (cytosol)
   Genes: EPHX1

45. HMR_7015
   (1S,2R)-naphthalene 1,2-oxide -> 1-naphthol  (cytosol)

46. HMR_7016
   (1S,2R)-naphthalene 1,2-oxide -> 2-naphthol  (cytosol)

47. HMR_7017, EC 1.14.14.1
   aflatoxin B1 + H+ + NADPH + O2 -> aflatoxin Q1 + H2O + NADP+  (cytosol)
   Genes: CYP1B1 or CYP1A1 or ENSPCTG00005016621

48. HMR_7018, EC 1.14.14.1
   aflatoxin B1 + H+ + NADPH + O2 -> aflatoxin M1 + H2O + NADP+  (cytosol)
   Genes: LOC102984795

49. HMR_7019, EC 1.14.14.1
   aflatoxin M1 + H+ + NADPH + O2 <-> aflatoxin M1-8,9-epoxide + H2O + NADP+  (cytosol)
   Genes: CYP1B1 or CYP1A1 or ENSPCTG00005016621

50. HMR_7020, EC 1.14.14.1
   aflatoxin B1 + H+ + NADPH + O2 -> aflatoxin B1-endo-8,9-epoxide + H2O + NADP+  (cytosol)
   Genes: LOC102984795

51. HMR_7021, EC 1.14.14.1
   aflatoxin B1 + H+ + NADPH + O2 -> aflatoxin B1-exo-8,9-epoxide + H2O + NADP+  (cytosol)
   Genes: CYP1B1 or CYP1A1 or ENSPCTG00005016621

52. HMR_7023, EC 3.3.2.9
   aflatoxin B1-exo-8,9-epoxide + H2O -> aflatoxin B1 diol  (cytosol)
   Genes: EPHX1

53. HMR_7024
   aflatoxin B1 diol -> aflatoxin B1 dialdehyde + H+  (cytosol)

54. HMR_7030, EC 1.14.14.1
   H+ + NADPH + O2 + trichloroethene -> H2O + NADP+ + TAG epoxide  (cytosol)
   Genes: CYP1B1 or CYP1A1 or ENSPCTG00005016621

55. HMR_7031
   TAG epoxide -> dichloroacetyl chloride  (cytosol)

56. HMR_7032
   dichloroacetyl chloride + 2 NADPH + O2 -> chloride + dichloroacetate + H2O + 2 NADP+  (cytosol)

57. HMR_7033, EC 1.14.14.1
   H+ + NADPH + O2 + trichloroethene -> chloral + H2O + NADP+  (cytosol)
   Genes: CYP1B1 or CYP1A1 or ENSPCTG00005016621

58. HMR_7034
   chloral + H2O -> chloral hydrate  (cytosol)

59. HMR_7035, EC 1.2.1.5
   chloral hydrate + NAD+ -> 2 H+ + NADH + trichloroacetate  (cytosol)
   Genes: ALDH3A1 or ALDH1A3 or ALDH3B1 or ENSPCTG00005014156

60. HMR_7037
   NADPH + trichloroacetate -> chloride + dichloroacetate + NADP+  (cytosol)

61. HMR_7038, EC 1.1.1.1
   chloral hydrate + H+ + NADH -> H2O + NAD+ + trichloroethanol  (cytosol)
   Genes: ADH5 or ENSPCTG00005004113 or ENSPCTG00005004127 or LOC102987348 or ADH7 or ADHFE1

62. HMR_7036, EC 1.14.14.1
   H+ + 2 NADPH + 2 O2 + trichloroethanol -> 3 H2O + 2 NADP+ + trichloroacetate  (cytosol)
   Genes: CYP1B1 or CYP1A1 or ENSPCTG00005016621

63. HMR_7039, EC 2.4.1.17
   trichloroethanol + UDP-glucuronate -> H+ + trichloroethanol glucuronide + UDP  (cytosol)
   Genes: LOC102983168 or UGT1A1

64. HMR_7040, EC 1.14.14.1
   bromobenzene + H+ + NADPH + O2 -> bromobenzene-3,4-oxide + H2O + NADP+  (cytosol)
   Genes: CYP1B1 or CYP1A1 or ENSPCTG00005016621

65. HMR_7042, EC 3.3.2.9
   bromobenzene-3,4-oxide + H2O -> bromobenzene-3,4-dihydrodiol  (cytosol)
   Genes: EPHX1

66. HMR_7047
   bromobenzene-3,4-dihydrodiol -> 4-bromocatechol + 2 H+  (cytosol)

67. HMR_7046
   4-bromocatechol -> 4-bromo-3,5-cyclohexadiene-1,2-dione + 2 H+  (cytosol)

68. HMR_7043
   bromobenzene-3,4-oxide -> 4-bromophenol  (cytosol)

69. HMR_7044, EC 1.14.14.1
   4-bromophenol + H+ + NADPH + O2 -> 4-bromophenol-2,3-epoxide + H2O + NADP+  (cytosol)
   Genes: ENSPCTG00005019703 or LOC102993260

70. HMR_7045
   4-bromophenol-2,3-epoxide -> 4-bromocatechol  (cytosol)

71. HMR_7048, EC 1.14.14.1
   bromobenzene + H+ + NADPH + O2 <-> bromobenzene-2,3-oxide + H2O + NADP+  (cytosol)
   Genes: CYP1B1 or CYP1A1 or ENSPCTG00005016621

72. HMR_7049
   2-bromophenol <-> bromobenzene-2,3-oxide  (cytosol)

73. HMR_7051, EC 3.3.2.9
   bromobenzene-2,3-oxide + H2O -> bromobenzene-2,3-dihydrodiol  (cytosol)
   Genes: EPHX1

74. HMR_7052, EC 1.14.14.1
   7,12-dimethylbenz[a]anthracene + H+ + NADPH + O2 -> 1a,11b-dihydro-4,9-dimethylbenz[a]anthra[3,4-b]oxirene + H2O + NADP+  (cytosol)
   Genes: CYP1B1

75. HMR_7055, EC 3.3.2.9
   1a,11b-dihydro-4,9-dimethylbenz[a]anthra[3,4-b]oxirene + H2O -> trans-3,4-dihydro-3,4-dihydroxy-7,12-dimethylbenz[a]anthracene  (cytosol)
   Genes: EPHX1

76. HMR_7056, EC 1.14.14.1
   H+ + NADPH + O2 + trans-3,4-dihydro-3,4-dihydroxy-7,12-dimethylbenz[a]anthracene -> (1aalpha,2beta,3alpha,11calpha)-1a,2,3,11c-tetrahydro-6,11-dimethylbenzo[6,7]phenanthro[3,4-b]oxirene-2,3-diol + H2O + NADP+  (cytosol)
   Genes: CYP1B1 or CYP1A1 or ENSPCTG00005016621

77. HMR_7053, EC 1.14.14.1
   7,12-dimethylbenz[a]anthracene + H+ + NADPH + O2 -> 7-hydroxymethyl-12-methylbenz[a]anthracene + H2O + NADP+  (cytosol)
   Genes: CYP1B1 or CYP1A1 or ENSPCTG00005016621

78. HMR_7054, EC 1.14.14.1
   7,12-dimethylbenz[a]anthracene + H+ + NADPH + O2 -> 7,12-dimethylbenz[a]anthracene 5,6-oxide + H2O + NADP+  (cytosol)
   Genes: CYP1B1 or CYP1A1 or ENSPCTG00005016621

79. HMR_7058, EC 3.3.2.9
   7,12-dimethylbenz[a]anthracene 5,6-oxide + H2O -> trans-5,6-dihydro-5,6-dihydroxy-7,12-dimethylbenz[a]anthracene  (cytosol)
   Genes: EPHX1

80. HMR_7059, EC 1.1.1.146, 1.1.1.184, 1.3.1.20
   4-(n-nitrosomethylamino)-1-(3-pyridyl)-1-butanone + H+ + NADPH -> 4-(methylnitrosamino)-1-(3-pyridyl)-1-butanol + NADP+  (cytosol)
   Genes: LOC102978533 or ENSPCTG00005004058 or HSD11B1

81. HMR_7065, EC 2.4.1.17
   4-(methylnitrosamino)-1-(3-pyridyl)-1-butanol + UDP-glucuronate -> 4-(methylnitrosamino)-1-(3-pyridyl)-1-butanol glucuronide + UDP  (cytosol)
   Genes: LOC102983168 or UGT1A1

82. HMR_7066, EC 2.4.1.17
   4-(methylnitrosamino)-1-(3-pyridyl)-1-butanol + UDP-glucuronate -> NNAL-N-glucuronide + UDP  (cytosol)
   Genes: LOC102983168 or UGT1A1

83. HMR_7067
   4-(methylnitrosamino)-1-(3-pyridyl)-1-butanol + H+ + NADPH + O2 -> 4-(methylnitrosamino)-1-(3-pyridyl-N-oxide)-1-butanol + H2O + NADP+  (cytosol)

84. HMR_7060, EC 1.14.14.1
   4-(n-nitrosomethylamino)-1-(3-pyridyl)-1-butanone + H+ + NADPH + O2 -> 4-[(hydroxymethyl)nitrosoamino]-1-(3-pyridinyl)-1-butanone + H2O + NADP+  (cytosol)
   Genes: CYP1B1 or CYP1A1 or ENSPCTG00005016621

85. HMR_7068
   4-[(hydroxymethyl)nitrosoamino]-1-(3-pyridinyl)-1-butanone -> 4-(nitrosoamino)-1-(3-pyridinyl)-1-butanone + formaldehyde  (cytosol)

86. HMR_7069
   4-(nitrosoamino)-1-(3-pyridinyl)-1-butanone -> 4-hydroxy-1-(3-pyridinyl)-1-butanone + nitrogen  (cytosol)

87. HMR_7070
   4-hydroxy-1-(3-pyridinyl)-1-butanone + NADPH + O2 -> 3-succinoylpyridine + H+ + H2O + NADP+  (cytosol)

88. HMR_7061, EC 1.14.14.1
   4-(n-nitrosomethylamino)-1-(3-pyridyl)-1-butanone + H+ + NADPH + O2 -> 4-hydroxy-4-(methylnitrosoamino)-1-(3-pyridinyl)-1-butanone + H2O + NADP+  (cytosol)
   Genes: LOC102987821 or ENSPCTG00005019703 or LOC102993260

89. HMR_7071
   4-hydroxy-4-(methylnitrosoamino)-1-(3-pyridinyl)-1-butanone -> 4-oxo-1-(3-pyridyl)-1-butanone + N-nitrosomethanamine  (cytosol)

90. HMR_7072
   4-oxo-1-(3-pyridyl)-1-butanone + H+ + NADPH + O2 -> 3-succinoylpyridine + H2O + NADP+  (cytosol)

91. HMR_7062
   4-(n-nitrosomethylamino)-1-(3-pyridyl)-1-butanone + H+ + NADPH + O2 -> 4-(methylnitrosamino)-1-(1-oxido-3-pyridinyl)-1-butanone + H2O + NADP+  (cytosol)

92. HMR_7073
   1-(methylnitrosoamino)-4-(3-pyridinyl)-1,4-butanediol -> 5-(3-pyridyl)-2-hydroxytetrahydrofuran + N-nitrosomethanamine  (cytosol)

93. HMR_7074
   5-(3-pyridyl)-2-hydroxytetrahydrofuran + NADPH + O2 -> gamma-hydroxy-3-pyridinebutanoate + H2O + NADP+  (cytosol)

94. HMR_7077
   alpha-[3-[(hydroxymethyl)nitrosoamino]propyl]-3-pyridinemethanol -> alpha-[3-(nitrosoamino)propyl]-3-pyridinemethanol + formaldehyde  (cytosol)

95. HMR_7075
   alpha-[3-(nitrosoamino)propyl]-3-pyridinemethanol -> 1-(3-pyridinyl)-1,4-butanediol + nitrogen  (cytosol)

96. HMR_7076
   1-(3-pyridinyl)-1,4-butanediol + NADPH + O2 -> gamma-hydroxy-3-pyridinebutanoate + 2 H+ + H2O + NADP+  (cytosol)

97. HMR_7078, EC 1.14.14.1
   1-nitronaphthalene + 2 H+ + NADPH + O2 -> 1-nitronaphthalene-5,6-oxide + H2O + NADP+  (cytosol)
   Genes: CYP1B1 or CYP1A1 or ENSPCTG00005016621

98. HMR_7081, EC 3.3.2.9
   1-nitronaphthalene-5,6-oxide + H2O -> 1-nitro-5,6-dihydroxy-dihydronaphthalene  (cytosol)
   Genes: EPHX1

99. HMR_7082, EC 1.14.14.1
   1-nitronaphthalene + 2 H+ + NADPH + O2 -> 1-nitronaphthalene-7,8-oxide + H2O + NADP+  (cytosol)
   Genes: CYP1B1 or CYP1A1 or ENSPCTG00005016621

100. HMR_7085
   1-nitronaphthalene + 3 H+ -> 1-nitrosonaphthalene + H2O  (cytosol)

101. HMR_7086
   1-nitrosonaphthalene + 2 H+ -> N-hydroxy-1-aminonaphthalene  (cytosol)

102. HMR_7087
   2 H+ + N-hydroxy-1-aminonaphthalene -> 1-naphthylamine + H2O  (cytosol)

103. HMR_7088, EC 1.14.14.1
   1,1-dichloroethylene + H+ + NADPH + O2 -> 2,2-dichloroacetaldehyde + H2O + NADP+  (cytosol)
   Genes: CYP1B1 or CYP1A1 or ENSPCTG00005016621

104. HMR_7090
   2,2-dichloroacetaldehyde + H2O -> 2,2-dichloro-1,1-ethanediol  (cytosol)

105. HMR_7091, EC 1.14.14.1
   1,1-dichloroethylene + H+ + NADPH + O2 -> 1,1-dichloroethylene epoxide + H2O + NADP+  (cytosol)
   Genes: CYP1B1 or CYP1A1 or ENSPCTG00005016621

106. HMR_7096, EC 1.14.14.1
   1,1-dichloroethylene + H+ + NADPH + O2 -> chloroacetyl chloride + H2O + NADP+  (cytosol)
   Genes: CYP1B1 or CYP1A1 or ENSPCTG00005016621

107. HMR_7098
   chloroacetyl chloride + H2O -> chloride + chloroacetic acid + 2 H+  (cytosol)

108. HMR_7099, EC 1.14.14.1
   1,2-dibromoethane + NADPH + O2 -> 2-bromoacetaldehyde + H2O + hydrobromic acid + NADP+  (cytosol)
   Genes: ENSPCTG00005019703 or LOC102993260

109. HMR_7688, EC 2.8.2.1
   PAPS + PNP -> 4-nitrophenyl-sulfate + H+ + PAP  (cytosol)
   Genes: LOC102978307

110. HMR_8034, EC 1.14.13.-
   H+ + NADPH + O2 + PNP -> 4-nitrocatechol + H2O + NADP+  (cytosol)
   Genes: ENSPCTG00005019703 or LOC102993260

111. HMR_8036, EC 1.14.15.3
   H+ + lauric acid + NADPH + O2 -> 12-hydroxydodecanoic acid + H2O + NADP+  (cytosol)
   Genes: LOC102978094 or LOC102982895

112. HMR_8037, EC 1.14.15.3
   H+ + myristic acid + NADPH + O2 -> 14-hydroxytetradecanoic acid + H2O + NADP+  (cytosol)
   Genes: LOC102978094 or LOC102982895

113. HMR_8038, EC 1.14.15.3
   H+ + NADPH + O2 + palmitate -> 16-hydroxyhexadecanoic acid + H2O + NADP+  (cytosol)
   Genes: LOC102978094 or LOC102982895

114. HMR_8055, EC 1.14.13.32
   H+ + NADPH + nifedipine + O2 -> H2O + hydroxy-nifedipine + NADP+  (cytosol)
   Genes: ENSPCTG00005016621

115. HMR_6536, EC 1.11.1.7
   H+ + hypochlorite + nitrite <-> H2O + nitryl-chloride  (cytosol)
   Genes: ENSPCTG00005003571 or PXDN or PRDX6 or LPO or EPX
   Evidence: PMID 9450756

116. HMR_9569, EC 3.1.3.1, 3.1.3.2, 3.1.3.41
   4-nitrophenyl-phosphate + H2O -> Pi + PNP  (extracellular)
   Genes: PXYLP1 or ENSPCTG00005002016 or ALDH1A3 or ALDH3B1 or ACP6 or ACP5 or ENSPCTG00005018532 or ALPI or ACP2 or ALPL
   Evidence: PMID 11797369, 1730777, 388794

117. Unspecific Monooxygenase, EC 1.14.14.1
   benzo[a]pyrene + H+ + NADPH + O2 -> H2O + NADP+ + Benzo[A]Pyrene-2,3-Oxide  (cytosol)

118. Microsomal Epoxide Hydrolase, EC 3.3.2.9
   H2O + Benzo[A]Pyrene-2,3-Oxide -> Benzo[A]Pyrene-2,3-Diol  (cytosol)
   Genes: EPHX2

119. Unspecific Monooxygenase, EC 1.14.14.1
   H+ + NADPH + O2 + benzo[a]pyrene -> H2O + NADP+ + Benzo[A]Pyrene-2,3-Oxide  (endoplasmic reticulum)
   Genes: LOC102987821 or CYP1B1 or ENSPCTG00005006894 or CYP2S1 or LOC102982383 or LOC102982657 or CYP1A1 or CYP4B1 or LOC102984795 or ENSPCTG00005016621 or ENSPCTG00005019703 or LOC102993260 or CYP2J2

120. Microsomal Epoxide Hydrolase, EC 3.3.2.9
   H2O + Benzo[A]Pyrene-2,3-Oxide -> Benzo[A]Pyrene-2,3-Diol  (endoplasmic reticulum)
   Genes: EPHX1

121. Microsomal Epoxide Hydrolase, EC 3.3.2.9
   H2O + Benzo[A]Pyrene-2,3-Oxide -> Benzo[A]Pyrene-2,3-Diol  (peroxisome)
   Genes: EPHX2

122. Microsomal Epoxide Hydrolase, EC 3.3.2.9
   H2O + benzo[a]pyrene-4,5-oxide -> 2 H+ + Benzo[A]Pyrene-4,5-Diol  (endoplasmic reticulum)
   Genes: EPHX1

123. Microsomal Epoxide Hydrolase, EC 3.3.2.9
   H2O + benzo[a]pyrene-4,5-oxide -> 2 H+ + Benzo[A]Pyrene-4,5-Diol  (peroxisome)
   Genes: EPHX2

124. Microsomal Epoxide Hydrolase, EC 3.3.2.9
   H2O + benzo[a]pyrene-9,10-oxide -> 2 H+ + Benzo[A]Pyrene-9,10-Diol  (endoplasmic reticulum)
   Genes: EPHX1

125. Microsomal Epoxide Hydrolase, EC 3.3.2.9
   H2O + benzo[a]pyrene-9,10-oxide -> 2 H+ + Benzo[A]Pyrene-9,10-Diol  (peroxisome)
   Genes: EPHX2

126. Unspecific Monooxygenase, EC 1.14.14.1
   7,12-dimethylbenz[a]anthracene + H+ + NADPH + O2 -> H2O + NADP+ + 7,12-Dimethylbenz[A]Anthracene-3,4-Oxide  (cytosol)

127. Microsomal Epoxide Hydrolase, EC 3.3.2.9
   H2O + 7,12-Dimethylbenz[A]Anthracene-3,4-Oxide -> 7,12-Dimethylbenz[A]Anthracene-3,4-Diol  (cytosol)
   Genes: EPHX2

128. Unspecific Monooxygenase, EC 1.14.14.1
   H+ + NADPH + O2 + 7,12-Dimethylbenz[A]Anthracene-3,4-Diol -> H2O + NADP+ + 7,12-Dimethylbenz[A]Anthracene-3,4-Diol-1,2-Epoxide  (cytosol)

129. Unspecific Monooxygenase, EC 1.14.14.1
   H+ + NADPH + O2 + 7,12-dimethylbenz[a]anthracene -> H2O + NADP+ + 7,12-Dimethylbenz[A]Anthracene-3,4-Oxide  (endoplasmic reticulum)
   Genes: LOC102987821 or CYP1B1 or ENSPCTG00005006894 or CYP2S1 or LOC102982383 or LOC102982657 or CYP1A1 or CYP4B1 or LOC102984795 or ENSPCTG00005016621 or ENSPCTG00005019703 or LOC102993260 or CYP2J2

130. Microsomal Epoxide Hydrolase, EC 3.3.2.9
   H2O + 7,12-Dimethylbenz[A]Anthracene-3,4-Oxide -> 7,12-Dimethylbenz[A]Anthracene-3,4-Diol  (endoplasmic reticulum)
   Genes: EPHX1

131. Unspecific Monooxygenase, EC 1.14.14.1
   H+ + NADPH + O2 + 7,12-Dimethylbenz[A]Anthracene-3,4-Diol -> H2O + NADP+ + 7,12-Dimethylbenz[A]Anthracene-3,4-Diol-1,2-Epoxide  (endoplasmic reticulum)
   Genes: LOC102987821 or CYP1B1 or ENSPCTG00005006894 or CYP2S1 or LOC102982383 or LOC102982657 or CYP1A1 or CYP4B1 or LOC102984795 or ENSPCTG00005016621 or ENSPCTG00005019703 or LOC102993260 or CYP2J2

132. Microsomal Epoxide Hydrolase, EC 3.3.2.9
   H2O + 7,12-Dimethylbenz[A]Anthracene-3,4-Oxide -> 7,12-Dimethylbenz[A]Anthracene-3,4-Diol  (peroxisome)
   Genes: EPHX2

133. Unspecific Monooxygenase, EC 1.14.14.1
   H+ + NADPH + O2 + Dibenzo[A,L]Pyrene -> H2O + NADP+ + Dibenzo[A,L]Pyrene-11,12-Epoxide  (cytosol)

134. Microsomal Epoxide Hydrolase, EC 3.3.2.9
   H2O + Dibenzo[A,L]Pyrene-11,12-Epoxide -> Dibenzo[A,L]Pyrene-11,12-Diol  (cytosol)
   Genes: EPHX2

135. Unspecific Monooxygenase, EC 1.14.14.1
   NADPH + O2 + Dibenzo[A,L]Pyrene-11,12-Diol -> H+ + H2O + NADP+ + Dibenzo[A,L]Pyrene-11,12-Diol-13,14-Epoxide  (cytosol)

136. Unspecific Monooxygenase, EC 1.14.14.1
   H+ + NADPH + O2 + Dibenzo[A,L]Pyrene -> H2O + NADP+ + Dibenzo[A,L]Pyrene-11,12-Epoxide  (endoplasmic reticulum)
   Genes: LOC102987821 or CYP1B1 or ENSPCTG00005006894 or CYP2S1 or LOC102982383 or LOC102982657 or CYP1A1 or CYP4B1 or LOC102984795 or ENSPCTG00005016621 or ENSPCTG00005019703 or LOC102993260 or CYP2J2

137. Microsomal Epoxide Hydrolase, EC 3.3.2.9
   H2O + Dibenzo[A,L]Pyrene-11,12-Epoxide -> Dibenzo[A,L]Pyrene-11,12-Diol  (endoplasmic reticulum)
   Genes: EPHX1

138. Unspecific Monooxygenase, EC 1.14.14.1
   NADPH + O2 + Dibenzo[A,L]Pyrene-11,12-Diol -> H+ + H2O + NADP+ + Dibenzo[A,L]Pyrene-11,12-Diol-13,14-Epoxide  (endoplasmic reticulum)
   Genes: LOC102987821 or CYP1B1 or ENSPCTG00005006894 or CYP2S1 or LOC102982383 or LOC102982657 or CYP1A1 or CYP4B1 or LOC102984795 or ENSPCTG00005016621 or ENSPCTG00005019703 or LOC102993260 or CYP2J2

139. Microsomal Epoxide Hydrolase, EC 3.3.2.9
   H2O + Dibenzo[A,L]Pyrene-11,12-Epoxide -> Dibenzo[A,L]Pyrene-11,12-Diol  (peroxisome)
   Genes: EPHX2

Boundary reactions, extracellular, both ways: lovastatin-hydroxyacid form; pitavastatin-M13.

Genes: CYP1B1, CYP1A1, ENSPCTG00005016621, GSTK1, ENSPCTG00005000996, MGST3, GSTA4, ENSPCTG00005005982, MGST1, GSTM3, GSTM4, ENSPCTG00005019160, GSTO1, LOC102977001, EPHX1, LOC102978533, LOC102984795, ALDH3A1, ALDH1A3, ALDH3B1, ENSPCTG00005014156, ADH5, ENSPCTG00005004113, ENSPCTG00005004127, LOC102987348, ADH7, ADHFE1, LOC102983168, UGT1A1, ENSPCTG00005019703, LOC102993260, ENSPCTG00005004058, HSD11B1, LOC102987821, LOC102978307, LOC102978094, LOC102982895, ENSPCTG00005003571, PXDN, PRDX6, LPO, EPX, PXYLP1, ENSPCTG00005002016, ACP6, ACP5, ENSPCTG00005018532, ALPI, ACP2, ALPL, ENSPCTG00005006894, CYP2S1, LOC102982383, LOC102982657, CYP4B1, CYP2J2, EPHX2

Subsystem: Xenobiotics metabolism